Organism: Beta vulgaris
Source: MapMan bin assignment (PLAZA 5.0)

Genes assigned to this bin (1):
- EL10Ac1g02180

MapMan bin: Protein biosynthesis > organelle machinery > plastidial ribosome > plastidial ribosome-associated proteins > ribosome biogenesis GTPase (RgbA)
Identifier: 17.7.2.3.7
Parent bin: Protein biosynthesis > organelle machinery > plastidial ribosome > plastidial ribosome-associated proteins
